Redox homeostasis > thiol-based redox regulation > peroxiredoxin activities > atypical 2-Cys peroxiredoxin (PrxQ)
Beta vulgaris subsp. vulgaris, MapMan bin assignment (MapMan store resource 534)

Identifier: 10.4.2.2
Parent bin: Redox homeostasis > thiol-based redox regulation > peroxiredoxin activities

Genes assigned to this bin (1):
- bv8_190860_wgte
